Galactose metabolism in Streptomyces spectabilis

Class: Carbohydrate metabolism. Proteins placed by automatic annotation (unreviewed entries).

Member: galactokinase (EC 2.7.1.6). Genes: galK (FHS40_006913, A0A5P2X9W0)
  alpha-D-galactose + ATP = alpha-D-galactose 1-phosphate + ADP + H(+) [RHEA:13553]
Member: UDP-glucose--hexose-1-phosphate uridylyltransferase (EC 2.7.7.12). Genes: FHS40_006915 (A0A5P2XD74)
  alpha-D-galactose 1-phosphate + UDP-alpha-D-glucose = alpha-D-glucose 1-phosphate + UDP-alpha-D-galactose [RHEA:13989]
Member: UDP-glucose 4-epimerase (EC 5.1.3.2). Genes: FHS40_005584 (A0A5P2X5P8), FHS40_006914 (A0A5P2XB79), FHS40_006329 (A0A5P2XDL1)
  UDP-alpha-D-glucose = UDP-alpha-D-galactose [RHEA:22168]
